Pathway: Ubiquinone and other terpenoid-quinone biosynthesis - Pseudoalteromonas translucida KMM 520
KEGG pathway ptn00130
Organism: Pseudoalteromonas translucida KMM 520 (Prokaryotes > Bacteria > other Gammaproteobacteria > Pseudoalteromonas)
Projected from a reference pathway through KEGG orthologs, so not all of it need apply to this organism.
Class: Metabolism > Metabolism of cofactors and vitamins

Ubiquinone (UQ), also called coenzyme Q, and plastoquinone (PQ) are electron carriers in oxidative phosphorylation and photosynthesis, respectively. The quinoid nucleus of ubiquinone is derived from the shikimate pathway; 4-hydroxybenzoate is directly formed from chorismate in bacteria, while it can be formed from either chorismate or tyrosine in yeast. The following biosynthesis of terpenoid moiety involves reactions of prenylation, decarboxylation, and three hydroxylations alternating with three methylations. The order of these reactions are somewhat different between bacteria and yeast. Phylloquinone (vitamin K1), menaquinone (vitamin K2), and tocopherol (vitamin E) are fat-soluble vitamins. Phylloquinone is a compound present in all photosynthetic plants serving as a cofactor for photosystem I-mediated electron transport. Menaquinone is an obligatory component of the electron-transfer pathway in bacteria.

Ubiquinone biosynthesis, prokaryotes, chorismate (+ polyprenyl-PP) => ubiquinol (module M00117, complete in this genome):
1) Chorismate <=> 4-Hydroxybenzoate. 4-Hydroxybenzoate + Pyruvate <=> Chorismate (R01302, EC 4.1.3.40). Catalysed by chorismate lyase: ubiC (PTRA_a2797).
2) 4-Hydroxybenzoate + all-trans-Polyprenyl diphosphate => 4-Hydroxy-3-polyprenylbenzoate. all-trans-Polyprenyl diphosphate + 4-Hydroxybenzoate <=> 4-Hydroxy-3-polyprenylbenzoate + Diphosphate (R05000, EC 2.5.1.39). Catalysed by 4-hydroxybenzoate polyprenyltransferase: ubiA (PTRA_a2796).
3) 4-Hydroxy-3-polyprenylbenzoate => 2-Polyprenylphenol. 2-Polyprenylphenol + CO2 <=> 4-Hydroxy-3-polyprenylbenzoate (R04985, EC 4.1.1.98). Catalysed by 4-hydroxy-3-polyprenylbenzoate decarboxylase: ubiD (PTRA_a0122); flavin prenyltransferase: ubiX (PTRA_a2783).
4) 2-Polyprenylphenol => 2-Polyprenyl-6-hydroxyphenol. 2-Polyprenylphenol + NADPH + H+ + Oxygen <=> 2-Polyprenyl-6-hydroxyphenol + NADP+ + H2O (R08768, EC 1.14.13.240). Catalysed by 2-polyprenylphenol 6-hydroxylase: PTRA_a0641.
5) 2-Polyprenyl-6-hydroxyphenol => 2-Polyprenyl-6-methoxyphenol. 2-Polyprenyl-6-hydroxyphenol + S-Adenosyl-L-methionine <=> 2-Polyprenyl-6-methoxyphenol + S-Adenosyl-L-homocysteine (R08769, EC 2.1.1.222). Catalysed by 2-polyprenyl-6-hydroxyphenyl methylase / 3-demethylubiquinone-9 3-methyltransferase: ubiG (PTRA_a1790).
6) 2-Polyprenyl-6-methoxyphenol => 2-Methoxy-6-all-trans-polyprenyl-1,4-benzoquinol. 2-Polyprenyl-6-methoxyphenol + Oxygen <=> 2-Methoxy-6-all-trans-polyprenyl-1,4-benzoquinol + H2O (R12658, EC 1.14.13.-). Catalysed by 2-octaprenyl-6-methoxyphenol hydroxylase: ubiH (PTRA_a0640).
7) 2-Methoxy-6-all-trans-polyprenyl-1,4-benzoquinol => 5-Methoxy-2-methyl-3-(all-trans-polyprenyl)benzene-1,4-diol. S-Adenosyl-L-methionine + 2-Methoxy-6-all-trans-polyprenyl-1,4-benzoquinol <=> S-Adenosyl-L-homocysteine + 5-Methoxy-2-methyl-3-(all-trans-polyprenyl)benzene-1,4-diol (R09737, EC 2.1.1.201). Catalysed by demethylmenaquinone methyltransferase / 2-methoxy-6-polyprenyl-1,4-benzoquinol methylase: ubiE (PTRA_a3487).
8) 5-Methoxy-2-methyl-3-(all-trans-polyprenyl)benzene-1,4-diol => 3-Demethylubiquinol. 5-Methoxy-2-methyl-3-(all-trans-polyprenyl)benzene-1,4-diol + Reduced acceptor + Oxygen <=> 3-Demethylubiquinol + Acceptor + H2O (R12067, EC 1.14.99.60). Catalysed by 3-demethoxyubiquinol 3-hydroxylase: ubiF (PTRA_a1203).
9) 3-Demethylubiquinol => Ubiquinol. S-Adenosyl-L-methionine + 3-Demethylubiquinol <=> S-Adenosyl-L-homocysteine + Ubiquinol (R12657, EC 2.1.1.64). Catalysed by 2-polyprenyl-6-hydroxyphenyl methylase / 3-demethylubiquinone-9 3-methyltransferase: ubiG.

Further reactions:
1,4-Dihydroxy-2-naphthoyl-CoA => 1,4-Dihydroxy-2-naphthoate. 1,4-Dihydroxy-2-naphthoyl-CoA + H2O <=> 1,4-Dihydroxy-2-naphthoate + CoA (R07262, EC 3.1.2.28). Catalysed by 1,4-dihydroxy-2-naphthoyl-CoA hydrolase: PTRA_a3429.
Demethylmenaquinol => Menaquinol. Demethylmenaquinol + S-Adenosyl-L-methionine <=> Menaquinol + S-Adenosyl-L-homocysteine (R09736, EC 2.1.1.163). Catalysed by demethylmenaquinone methyltransferase / 2-methoxy-6-polyprenyl-1,4-benzoquinol methylase: ubiE.
Phylloquinone => Phylloquinol. Phylloquinone + NADH + H+ <=> Phylloquinol + NAD+ (R03816, EC 1.6.5.2). Catalysed by NAD(P)H dehydrogenase (quinone): wrbA (PTRA_a1322).
Links 2-Polyprenyl-3-methyl-6-methoxy-1,4-benzoquinone and 2-Polyprenyl-3-methyl-5-hydroxy-6-methoxy-1,4-benzoquinone. 2-Polyprenyl-3-methyl-6-methoxy-1,4-benzoquinone + Reduced acceptor + Oxygen <=> 2-Polyprenyl-3-methyl-5-hydroxy-6-methoxy-1,4-benzoquinone + Acceptor + H2O (R08775, EC 1.14.13.-). Catalysed by 3-demethoxyubiquinol 3-hydroxylase: ubiF.
Menaquinone => Menaquinol. Menaquinone + H+ + NADH <=> Menaquinol + NAD+ (R02964, EC 1.6.5.2). Catalysed by NAD(P)H dehydrogenase (quinone): wrbA.
3-(4-Hydroxyphenyl)pyruvate => Homogentisate. 3-(4-Hydroxyphenyl)pyruvate + Oxygen <=> Homogentisate + CO2 (R02521, EC 1.13.11.27). Catalysed by 4-hydroxyphenylpyruvate dioxygenase: hppD (PTRA_a2623).
2-Polyprenyl-6-methoxyphenol + Oxygen <=> 2-Polyprenyl-6-methoxy-1,4-benzoquinone + H2O (R08773, EC 1.14.13.-). Catalysed by 2-octaprenyl-6-methoxyphenol hydroxylase: ubiH.
2-Polyprenyl-6-methoxy-1,4-benzoquinone + S-Adenosyl-L-methionine <=> 2-Polyprenyl-3-methyl-6-methoxy-1,4-benzoquinone + S-Adenosyl-L-homocysteine (R08774). Catalysed by demethylmenaquinone methyltransferase / 2-methoxy-6-polyprenyl-1,4-benzoquinol methylase: ubiE.

Compounds on the reference map, across all species:
L-Tyrosine; 4-Hydroxybenzoate; p-Coumaroyl-CoA; Chorismate; Geranyl diphosphate; Geranylgeranyl diphosphate; Ubiquinol; trans-Cinnamate; Homogentisate; 4-Coumarate; Menaquinone; Isochorismate; 3-(4-Hydroxyphenyl)pyruvate; Phylloquinone; alpha-Tocopherol; gamma-Tocopherol; 2-Succinylbenzoate; 4-Hydroxybenzoyl-CoA; 2-Succinylbenzoyl-CoA; Phylloquinol; 1,4-Dihydroxy-2-naphthoate; (R)-3-(4-Hydroxyphenyl)lactate; 4-(beta-D-Glucosyloxy)benzoate; all-trans-Nonaprenyl diphosphate; Phytyl diphosphate; 2-Polyprenylphenol; (1R,6R)-6-Hydroxy-2-succinylcyclohexa-2,4-diene-1-carboxylate; Menaquinol; all-trans-Polyprenyl diphosphate; 4-Hydroxy-3-polyprenylbenzoate; Vitamin K1 epoxide; Spirodilactone; Geranylhydroquinone; 2-Phytyl-1,4-naphthoquinone; delta-Tocopherol; beta-Tocopherol; alpha-Tocotrienol; beta-Tocotrienol; gamma-Tocotrienol; delta-Tocotrienol; 1,4-Dihydroxy-2-naphthoyl-CoA; 2-Methyl-6-phytylquinol; 2,3-Dimethyl-5-phytylquinol; 2-Succinyl-5-enolpyruvyl-6-hydroxy-3-cyclohexene-1-carboxylate; Plastoquinol-9; Futalosine; Dehypoxanthine futalosine; Cyclic dehypoxanthine futalosine; 1,4-Dihydroxy-6-naphthoate; Shikonin; 2-Polyprenyl-6-hydroxyphenol; 2-Polyprenyl-6-methoxyphenol; 3,4-Dihydroxy-5-polyprenylbenzoate; 3-Methoxy-4-hydroxy-5-polyprenylbenzoate; 2-Methyl-6-solanyl-1,4-benzoquinol; Geranyl-hydroxybenzoate; 3''-Hydroxy-geranylhydroquinone; Deoxyshikonin; Dihydroechinofuran; Dihydroshikonofuran; Demethylmenaquinol; 2-Methoxy-6-all-trans-polyprenyl-1,4-benzoquinol; 5-Methoxy-2-methyl-3-(all-trans-polyprenyl)benzene-1,4-diol; 2,3-Epoxymenaquinone; 6-Geranylgeranyl-2-methylbenzene-1,4-diol; 6-Geranylgeranyl-2,3-dimethylbenzene-1,4-diol; 3-[(1-Carboxyvinyl)oxy]benzoate; 6-Amino-6-deoxyfutalosine; Demethylphylloquinol; 3-Demethylubiquinol; 2-Carboxy-1,4-naphthoquinone

Modules complete in this genome:
Ubiquinone biosynthesis, prokaryotes, chorismate (+ polyprenyl-PP) => ubiquinol (M00117)

Related pathways:
Oxidative phosphorylation; Phenylalanine, tyrosine and tryptophan biosynthesis; Terpenoid backbone biosynthesis
